Phospholipid metabolism in Nakamurella alba

Class: Lipid metabolism. Proteins placed by automatic annotation (unreviewed entries).

Other members. Genes: pgsA (GIS00_08405, A0A7K1FL54), GIS00_21785 (A0A7K1FTS3)
